DTMP biosynthesis via salvage pathway in Intestinirhabdus alba

Class: Pyrimidine metabolism. Proteins placed by automatic annotation (unreviewed entries).

Sub-pathway: dTMP from thymine
Step 1 of 2: thymidine phosphorylase (EC 2.4.2.4); pyrimidine-nucleoside phosphorylase (EC 2.4.2.2). Genes: deoA (GJV78_01820, A0A6L6IG50)
  thymidine + phosphate = 2-deoxy-alpha-D-ribose 1-phosphate + thymine [RHEA:16037]
